Peptide metabolism in Stoquefichus massiliensis AP9
Subsystem of AGORA2 Stoquefichus massiliensis AP9, a genome-scale metabolic model of Stoquefichus massiliensis AP9, version 2.01. It holds 18 reactions and 4 genes.

1. Hydrolysis of L-alanyl-L-aspartate, EC 3.4.11.23
   L-alanyl-L-aspartate + Water <=> L-alanine + L-aspartate  (cytosol)
   Genes: g.208018.CDS.3275 or g.208018.CDS.1296 or g.208018.CDS.204 or g.208018.CDS.298

2. Hydrolysis of L-alanyl-L-glutamine, EC 3.4.11.23
   L-alanyl-L-glutamine + Water <=> L-alanine + L-glutamine  (cytosol)
   Genes: g.208018.CDS.3275 or g.208018.CDS.1296 or g.208018.CDS.204 or g.208018.CDS.298

3. Hydrolysis of L-alanyl-L-glutamate, EC 3.4.11.23
   L-alanyl-L-glutamate + Water <=> L-alanine + L-glutamate  (cytosol)
   Genes: g.208018.CDS.3275 or g.208018.CDS.1296 or g.208018.CDS.204 or g.208018.CDS.298

4. Hydrolysis of L-alanylglycine, EC 3.4.11.23
   L-alanylglycine + Water <=> L-alanine + Glycine  (cytosol)
   Genes: g.208018.CDS.3275 or g.208018.CDS.1296 or g.208018.CDS.204 or g.208018.CDS.298

5. Hydrolysis of L-alanyl-L-histidine, EC 3.4.11.23
   L-alanyl-L-histidine + Water <=> L-alanine + L-histidine  (cytosol)
   Genes: g.208018.CDS.3275 or g.208018.CDS.1296 or g.208018.CDS.204 or g.208018.CDS.298

6. Hydrolysis of L-alanyl-L-leucine, EC 3.4.11.23
   L-alanyl-L-leucine + Water <=> L-alanine + L-leucine  (cytosol)
   Genes: g.208018.CDS.3275 or g.208018.CDS.1296 or g.208018.CDS.204 or g.208018.CDS.298

7. Hydrolysis of L-alanyl-L-threonine, EC 3.4.11.23
   L-alanyl-L-threonine + Water <=> L-alanine + L-threonine  (cytosol)
   Genes: g.208018.CDS.3275 or g.208018.CDS.1296 or g.208018.CDS.204 or g.208018.CDS.298

8. Hydrolysis of L-methionyl-L-alanine, EC 3.4.11.23
   Water + L-methionyl-L-alanine <=> L-alanine + L-methionine  (cytosol)
   Genes: g.208018.CDS.3275 or g.208018.CDS.1296 or g.208018.CDS.204 or g.208018.CDS.298

9. Hydrolysis of Glycyl-L-methionine, EC 3.4.11.23
   Glycyl-L-methionine + Water <=> Glycine + L-methionine  (cytosol)
   Genes: g.208018.CDS.3275 or g.208018.CDS.1296 or g.208018.CDS.204 or g.208018.CDS.298

10. Hydrolysis of Glycyl-L-asparagine, EC 3.4.11.23
   Glycyl-L-asparagine + Water <=> L-asparagine + Glycine  (cytosol)
   Genes: g.208018.CDS.3275 or g.208018.CDS.1296 or g.208018.CDS.204 or g.208018.CDS.298

11. Hydrolysis of Glycyl-L-aspartate, EC 3.4.11.23
   Glycyl-L-aspartate + Water <=> L-aspartate + Glycine  (cytosol)
   Genes: g.208018.CDS.3275 or g.208018.CDS.1296 or g.208018.CDS.204 or g.208018.CDS.298

12. Hydrolysis of Glycyl-L-glutamine, EC 3.4.11.23
   Glycyl-L-glutamine + Water <=> L-glutamine + Glycine  (cytosol)
   Genes: g.208018.CDS.3275 or g.208018.CDS.1296 or g.208018.CDS.204 or g.208018.CDS.298

13. Hydrolysis of Glycyl-L-glutamate, EC 3.4.11.23
   Glycyl-L-glutamate + Water <=> L-glutamate + Glycine  (cytosol)
   Genes: g.208018.CDS.3275 or g.208018.CDS.1296 or g.208018.CDS.204 or g.208018.CDS.298

14. Hydrolysis of Glycylleucine, EC 3.4.11.2
   Glycylleucine + Water <=> Glycine + L-leucine  (cytosol)
   Genes: g.208018.CDS.3275 or g.208018.CDS.1296 or g.208018.CDS.204 or g.208018.CDS.298

15. Hydrolysis of Glycylphenylalanine, EC 3.4.11.2
   Glycylphenylalanine + Water <=> Glycine + L-phenylalanine  (cytosol)
   Genes: g.208018.CDS.3275 or g.208018.CDS.1296 or g.208018.CDS.204 or g.208018.CDS.298

16. Hydrolysis of Prolylglycine, EC 3.4.13.18
   Glycylproline + Water <=> Glycine + L-proline  (cytosol)
   Genes: g.208018.CDS.3275 or g.208018.CDS.1296 or g.208018.CDS.204 or g.208018.CDS.298

17. Hydrolysis of Glycyl-L-tyrosine, EC 3.4.11.23
   Glycyl-L-tyrosine + Water <=> Glycine + L-tyrosine  (cytosol)
   Genes: g.208018.CDS.3275 or g.208018.CDS.1296 or g.208018.CDS.204 or g.208018.CDS.298

18. Gly-Cys aminopeptidase
   Gly-Cys + Water => L-cysteine + Glycine  (cytosol)
   Genes: g.208018.CDS.3275 or g.208018.CDS.1296 or g.208018.CDS.204 or g.208018.CDS.298